Organism: Glossina morsitans morsitans. Proteins placed by automatic annotation (unreviewed entries).

Member: alpha-1,3-mannosyl-glycoprotein 2-beta-N-acetylglucosaminyltransferase (EC 2.4.1.101). Genes: GMOY007870 (A0A1B0G3G9)
  N(4)-(alpha-D-Man-(1->3)-[alpha-D-Man-(1->3)-[alpha-D-Man-(1->6)]-alpha-D-Man-(1->6)]-beta-D-Man-(1->4)-beta-D-GlcNAc-(1->4)-beta-D-GlcNAc)-L-asparaginyl-[protein] (N-glucan mannose isomer 5A1,2) + UDP-N-acetyl-alpha-D-glucosamine = N(4)-{beta-D-GlcNAc-(1->2)-alpha-D-Man-(1->3)-[alpha-D-Man-(1->3)-[alpha-D-Man-(1->6)]-alpha-D-Man-(1->6)]-beta-D-Man-(1->4)-beta-D-GlcNAc-(1->4)-beta-D-GlcNAc}-L-asparaginyl-[protein] + UDP + H(+) [RHEA:11456]
Member: alpha-1,6-mannosyl-glycoprotein 2-beta-N-acetylglucosaminyltransferase (EC 2.4.1.143). Genes: GMOY006539 (A0A1B0FRF8), GMOY013330 (A0A340TZT3), GMOY013328 (A0A340U084)
  an N(4)-{beta-D-GlcNAc-(1->2)-alpha-D-Man-(1->3)-[alpha-D-Man-(1->6)]-beta-D-Man-(1->4)-beta-D-GlcNAc-(1->4)-beta-D-GlcNAc}-L-asparaginyl-[protein] + UDP-N-acetyl-alpha-D-glucosamine = N(4)-{beta-D-GlcNAc-(1->2)-alpha-D-Man-(1->3)-[beta-D-GlcNAc-(1->2)-alpha-D-Man-(1->6)]-beta-D-Man-(1->4)-beta-D-GlcNAc-(1->4)-beta-D-GlcNAc}-L-asparaginyl-[protein] + UDP + H(+) [RHEA:12941]
Member: glycoprotein 6-alpha-L-fucosyltransferase (EC 2.4.1.68). Genes: GMOY000716 (A0A1B0FAZ8)
  N(4)-{beta-D-GlcNAc-(1->2)-alpha-D-Man-(1->3)-[beta-D-GlcNAc-(1->2)-alpha-D-Man-(1->6)]-beta-D-Man-(1->4)-beta-D-GlcNAc-(1->4)-beta-D-GlcNAc}-L-asparaginyl-[protein] + GDP-beta-L-fucose = an N(4)-{beta-D-GlcNAc-(1->2)-alpha-D-Man-(1->3)-[beta-D-GlcNAc-(1->2)-alpha-D-Man-(1->6)]-beta-D-Man-(1->4)-beta-D-GlcNAc-(1->4)-[alpha-L-Fuc-(1->6)]-beta-D-GlcNAc}-L-asparaginyl-[protein] + GDP + H(+) [RHEA:12985]
Member: UDP-N-acetylglucosamine--dolichyl-phosphate N-acetylglucosaminephosphotransferase (EC 2.7.8.15). Genes: D3TNH3, GMOY005622 (A0A1B0FNY9)
  a di-trans,poly-cis-dolichyl phosphate + UDP-N-acetyl-alpha-D-glucosamine = an N-acetyl-alpha-D-glucosaminyl-diphospho-di-trans,poly-cis-dolichol + UMP [RHEA:13289]
Member: xylosylprotein 4-beta-galactosyltransferase (EC 2.4.1.133). Genes: b4GalT7 (D3TNP2)
  3-O-(beta-D-xylosyl)-L-seryl-[protein] + UDP-alpha-D-galactose = 3-O-(beta-D-galactosyl-(1->4)-beta-D-xylosyl)-L-seryl-[protein] + UDP + H(+) [RHEA:15297]
Member: dolichyl-phosphate-mannose--protein mannosyltransferase (EC 2.4.1.109). Genes: GMOY006896 (A0A1B0ES72), GMOY000687 (A0A1B0FAZ2), GMOY006999 (A0A1B0G158)
  a di-trans,poly-cis-dolichyl beta-D-mannosyl phosphate + L-seryl-[protein] = 3-O-(alpha-D-mannosyl)-L-seryl-[protein] + a di-trans,poly-cis-dolichyl phosphate + H(+) [RHEA:17377]
  a di-trans,poly-cis-dolichyl beta-D-mannosyl phosphate + L-threonyl-[protein] = 3-O-(alpha-D-mannosyl)-L-threonyl-[protein] + a di-trans,poly-cis-dolichyl phosphate + H(+) [RHEA:53396]
Member: dolichyl-phosphate beta-D-mannosyltransferase (EC 2.4.1.83). Genes: D3TNN1, GMOY000901 (A0A1B0FBI5)
  a di-trans,poly-cis-dolichyl phosphate + GDP-alpha-D-mannose = a di-trans,poly-cis-dolichyl beta-D-mannosyl phosphate + GDP [RHEA:21184]
Member: dolichyl-diphosphooligosaccharide--protein glycotransferase (EC 2.4.99.18). Genes: GMOY005980 (A0A1B0FQ19), GMOY013323 (A0A340U080)
  a di-trans,poly-cis-dolichyl diphosphooligosaccharide + L-asparaginyl-[protein] = N(4)-(oligosaccharide-(1->4)-N-acetyl-beta-D-glucosaminyl-(1->4)-N-acetyl-beta-D-glucosaminyl)-L-asparaginyl-[protein] + a di-trans,poly-cis-dolichyl diphosphate + H(+) [RHEA:22980]
Member: galactosylgalactosylxylosylprotein 3-beta-glucuronosyltransferase (EC 2.4.1.135). Genes: D3TRR6, GMOY003008 (A0A1B0FGX6), GMOY004868 (A0A1B0FM05), GMOY007403 (A0A1B0G275), GMOY011872 (A0A1B0GF00)
  3-O-(beta-D-galactosyl-(1->3)-beta-D-galactosyl-(1->4)-beta-D-xylosyl)-L-seryl-[protein] + UDP-alpha-D-glucuronate = 3-O-(beta-D-GlcA-(1->3)-beta-D-Gal-(1->3)-beta-D-Gal-(1->4)-beta-D-Xyl)-L-seryl-[protein] + UDP + H(+) [RHEA:24168]
Member: GDP-Man:Man1GlcNAc2-PP-dolichol alpha-1,3-mannosyltransferase (EC 2.4.1.132); GDP-Man:Man2GlcNAc2-PP-dolichol alpha-1,6-mannosyltransferase (EC 2.4.1.257). Genes: GMOY002563 (A0A1B0FFX1)
  a beta-D-Man-(1->4)-beta-D-GlcNAc-(1->4)-alpha-D-GlcNAc-diphospho-di-trans,poly-cis-dolichol + GDP-alpha-D-mannose = an alpha-D-Man-(1->3)-beta-D-Man-(1->4)-beta-D-GlcNAc-(1->4)-alpha-D-GlcNAc-diphospho-di-trans,poly-cis-dolichol + GDP + H(+) [RHEA:29515]
  an alpha-D-Man-(1->3)-beta-D-Man-(1->4)-beta-D-GlcNAc-(1->4)-alpha-D-GlcNAc-diphospho-di-trans,poly-cis-dolichol + GDP-alpha-D-mannose = an alpha-D-Man-(1->3)-[alpha-D-Man-(1->6)]-beta-D-Man-(1->4)-beta-D-GlcNAc-(1->4)-alpha-D-GlcNAc-diphospho-di-trans,poly-cis-dolichol + GDP + H(+) [RHEA:29519]
Member: GDP-Man:Man2GlcNAc2-PP-dolichol alpha-1,6-mannosyltransferase (EC 2.4.1.257); GDP-Man:Man1GlcNAc2-PP-dolichol alpha-1,3-mannosyltransferase (EC 2.4.1.132). Genes: D3TN82
  an alpha-D-Man-(1->3)-beta-D-Man-(1->4)-beta-D-GlcNAc-(1->4)-alpha-D-GlcNAc-diphospho-di-trans,poly-cis-dolichol + GDP-alpha-D-mannose = an alpha-D-Man-(1->3)-[alpha-D-Man-(1->6)]-beta-D-Man-(1->4)-beta-D-GlcNAc-(1->4)-alpha-D-GlcNAc-diphospho-di-trans,poly-cis-dolichol + GDP + H(+) [RHEA:29519]
  a beta-D-Man-(1->4)-beta-D-GlcNAc-(1->4)-alpha-D-GlcNAc-diphospho-di-trans,poly-cis-dolichol + GDP-alpha-D-mannose = an alpha-D-Man-(1->3)-beta-D-Man-(1->4)-beta-D-GlcNAc-(1->4)-alpha-D-GlcNAc-diphospho-di-trans,poly-cis-dolichol + GDP + H(+) [RHEA:29515]
Member: GDP-Man:Man3GlcNAc2-PP-dolichol alpha-1,2-mannosyltransferase (EC 2.4.1.131). Genes: D3TQ23
  an alpha-D-Man-(1->3)-[alpha-D-Man-(1->6)]-beta-D-Man-(1->4)-beta-D-GlcNAc-(1->4)-alpha-D-GlcNAc-diphospho-di-trans,poly-cis-dolichol + 2 GDP-alpha-D-mannose = an alpha-D-Man-(1->2)-alpha-D-Man-(1->2)-alpha-D-Man-(1->3)-[alpha-D-Man-(1->6)]-beta-D-Man-(1->4)-beta-D-GlcNAc-(1->4)-alpha-D-GlcNAc-diphospho-di-trans,poly-cis-dolichol + 2 GDP + 2 H(+) [RHEA:29523]
Member: dolichyl-P-Man:Man7GlcNAc2-PP-dolichol alpha-1,6-mannosyltransferase (EC 2.4.1.260). Genes: GMOY002527 (A0A1B0FFW0)
  an alpha-D-Man-(1->2)-alpha-D-Man-(1->2)-alpha-D-Man-(1->3)-[alpha-D-Man-(1->2)-alpha-D-Man-(1->3)-alpha-D-Man-(1->6)]-beta-D-Man-(1->4)-beta-D-GlcNAc-(1->4)-alpha-D-GlcNAc-diphospho-di-trans,poly-cis-dolichol + a di-trans,poly-cis-dolichyl beta-D-mannosyl phosphate = an alpha-D-Man-(1->2)-alpha-D-Man-(1->2)-alpha-D-Man-(1->3)-[alpha-D-Man-(1->2)-alpha-D-Man-(1->3)-[alpha-D-Man-(1->6)]-alpha-D-Man-(1->6)]-beta-D-Man-(1->4)-beta-D-GlcNAc-(1->4)-alpha-D-GlcNAc-diphospho-di-trans,poly-cis-dolichol + a di-trans,poly-cis-dolichyl phosphate + H(+) [RHEA:29535]
Member. Genes: GMOY009238 (A0A1B0G7E5)
  3-O-[beta-D-Xyl-(1->4)-Rib-ol-P-Rib-ol-P-3-beta-D-GalNAc-(1->3)-beta-D-GlcNAc-(1->4)-(O-6-P-alpha-D-Man)]-Thr-[protein] + UDP-alpha-D-glucuronate = 3-O-[beta-D-GlcA-(1->3)-beta-D-Xyl-(1->4)-Rib-ol-P-Rib-ol-P-3-beta-D-GalNAc-(1->3)-beta-D-GlcNAc-(1->4)-(O-6-P-alpha-D-Man)]-Thr-[protein] + UDP + H(+) [RHEA:46860]
Member: polypeptide N-acetylgalactosaminyltransferase (EC 2.4.1.41). Genes: GMOY006070 (A0A1B0FQB6), GMOY007560 (A0A1B0G2M0)
  L-threonyl-[protein] + UDP-N-acetyl-alpha-D-galactosamine = a 3-O-[N-acetyl-alpha-D-galactosaminyl]-L-threonyl-[protein] + UDP + H(+) [RHEA:52424]
  L-seryl-[protein] + UDP-N-acetyl-alpha-D-galactosamine = a 3-O-[N-acetyl-alpha-D-galactosaminyl]-L-seryl-[protein] + UDP + H(+) [RHEA:23956]
Member: ditrans,polycis-polyprenyl diphosphate synthase [(2E,6E)-farnesyl diphosphate specific] (EC 2.5.1.87). Genes: GMOY004925 (A0A1B0FM53)
  n isopentenyl diphosphate + (2E,6E)-farnesyl diphosphate = a di-trans,poly-cis-polyprenyl diphosphate + n diphosphate [RHEA:53008]
Member: dolichyl-phosphate-mannose--protein mannosyltransferase (EC 2.4.1.109). Genes: GMOY004873 (A0A1B0FM10), GMOY013088 (A0A1B0GGJ4)
  a di-trans,poly-cis-dolichyl beta-D-mannosyl phosphate + L-threonyl-[protein] = 3-O-(alpha-D-mannosyl)-L-threonyl-[protein] + a di-trans,poly-cis-dolichyl phosphate + H(+) [RHEA:53396]
  a di-trans,poly-cis-dolichyl beta-D-mannosyl phosphate + L-seryl-[protein] = 3-O-(alpha-D-mannosyl)-L-seryl-[protein] + a di-trans,poly-cis-dolichyl phosphate + H(+) [RHEA:17377]
Member. Genes: GMOY009639 (A0A1B0G8K0)
  N(4)-(alpha-D-Man-(1->2)-alpha-D-Man-(1->2)-alpha-D-Man-(1->3)-[alpha-D-Man-(1->2)-alpha-D-Man-(1->3)-[alpha-D-Man-(1->2)-alpha-D-Man-(1->6)]-alpha-D-Man-(1->6)]-beta-D-Man-(1->4)-beta-D-GlcNAc-(1->4)-beta-D-GlcNAc)-L-asparaginyl-[protein] (N-glucan mannose isomer 9A1,2,3B1,2,3) + UDP-alpha-D-glucose = N(4)-(alpha-D-Glc-(1->3)-alpha-D-Man-(1->2)-alpha-D-Man-(1->2)-alpha-D-Man-(1->3)-[alpha-D-Man-(1->2)-alpha-D-Man-(1->3)-[alpha-D-Man-(1->2)-alpha-D-Man-(1->6)]-alpha-D-Man-(1->6)]-beta-D-Man-(1->4)-beta-D-GlcNAc-(1->4)-beta-D-GlcNAc)-L-asparaginyl-[protein] + UDP + H(+) [RHEA:61304]
Member: peptide-O-fucosyltransferase (EC 2.4.1.221). Genes: GMOY000130 (A0A1B0F9G3)
  L-threonyl-[protein] + GDP-beta-L-fucose = 3-O-(alpha-L-fucosyl)-L-threonyl-[protein] + GDP + H(+) [RHEA:70491]
  L-seryl-[protein] + GDP-beta-L-fucose = 3-O-(alpha-L-fucosyl)-L-seryl-[protein] + GDP + H(+) [RHEA:63644]
Member: polyprenal reductase (EC 1.3.1.94). Genes: GMOY011018 (A0A1B0GCJ2)
  a di-trans,poly-cis-dolichal + NADP(+) = a di-trans,poly-cis-polyprenal + NADPH + H(+) [RHEA:80727]
Other members. Genes: D3TKZ1, D3TLT2, D3TPY1, D3TQ83, D3TQM2, GMOY006747 (A0A1B0ERT6), GMOY002400 (A0A1B0FFJ6), GMOY003651 (A0A1B0FIL3), GMOY004273 (A0A1B0FKA6), GMOY005102 (A0A1B0FMK3), GMOY005182 (A0A1B0FMS8), GMOY005213 (A0A1B0FMY9), GMOY006552 (A0A1B0G009), GMOY006618 (A0A1B0G053), GMOY007813 (A0A1B0G3B2), GMOY008280 (A0A1B0G4N4), GMOY008618 (A0A1B0G5M2), GMOY008824 (A0A1B0G680), GMOY009061 (A0A1B0G6W8), GMOY009720 (A0A1B0G8T1), GMOY010357 (A0A1B0GAM2), GMOY010362 (A0A1B0GAM7), GMOY010369 (A0A1B0GAN4), GMOY010766 (A0A1B0GBT4), GMOY011622 (A0A1B0GE98), GMOY011841 (A0A1B0GEW9), GMOY011844 (A0A1B0GEX2), GMOY004399 (A0A1D6UML5)

Pathway: protein glycosylation (protein modification) in Glossina morsitans morsitans.
